Regulon: LOC104099302 targets
Species: Nicotiana tomentosiformis
Database: PlantRegMap

Genes with the motif in their promoter (663):
LOC104094204 LOC104115933 LOC104092798 LOC104095025 LOC104113302 LOC104087726 LOC104101644 LOC104121607 LOC104112403 LOC104084974 LOC104114994 LOC104112266 LOC104095896 LOC104108323 LOC104097944 LOC104115805 LOC104119223 LOC104103365 LOC104089219 LOC104092303 LOC104107423 LOC104098391 LOC104118710 LOC104091162 LOC104101684
LOC104093831 LOC104112572 LOC104109733 LOC104099190 LOC104119432 LOC104095235 LOC104085916 LOC104096565 LOC104118282 LOC104089042 LOC104085643 LOC104093242 LOC104088627 LOC104113786 LOC104102577 LOC104085253 LOC104106197 LOC104106222 LOC104118814 LOC104088633 LOC104107479 LOC104108115 LOC104099149 TRNAY-GUA LOC104095800
LOC104086045 LOC104101864 LOC104119076 LOC104115032 LOC104087709 LOC104117094 LOC104085894 LOC104087741 LOC104096170 LOC104115279 LOC104101452 LOC104120244 LOC104105557 LOC104105055 LOC104101852 LOC104114223 LOC104106153 LOC104117664 LOC104094146 LOC104084661 LOC104119916 LOC104106180 LOC104110889 LOC104101082 LOC104085603
LOC104103231 LOC104098019 LOC104092414 LOC104093395 LOC104115145 LOC104101350 LOC104097667 LOC104121699 LOC104099125 LOC104111541 LOC104097641 LOC104103622 LOC104111003 LOC104111018 LOC104121015 LOC104108545 LOC104117337 LOC104094668 LOC104118410 LOC104115997 TRNAN-GUU LOC104105541 LOC104087360 LOC104111712 LOC104090069
LOC104102393 LOC104114065 LOC104114294 LOC104100754 LOC104119799 LOC104116586 LOC104111982 LOC104091126 LOC104101318 LOC104101970 LOC104101653 LOC104098477 LOC104102905 LOC104097898 LOC104098752 LOC104092480 LOC104110432 LOC104097573 LOC104117547 LOC104104312 LOC104118367 LOC104111605 TRNAF-GAA LOC104118005 LOC104098762
LOC104114260 LOC104087748 LOC104085437 LOC104108607 LOC104120025 LOC104118284 LOC104117222 LOC104089228 LOC104118035 LOC104109834 LOC104101164 LOC104119588 LOC104101091 LOC104086242 LOC104087604 LOC104115676 LOC104100709 LOC104086437 LOC104111761 LOC104103236 LOC104093442 LOC104110900 LOC104086700 LOC104118619 LOC104107908
LOC104085840 LOC104117692 LOC104093623 LOC104102336 TRNAL-CAG TRNAE-CUC LOC104086796 LOC104100175 LOC104092387 LOC104107049 LOC104121592 LOC104097257 LOC104088150 LOC104088360 LOC104110581 LOC104110839 LOC104091235 LOC104102594 LOC104116682 LOC104118607 LOC104087599 LOC104108635 LOC104096115 LOC104087412 LOC104095408
LOC104120056 LOC104089859 LOC104098143 LOC104104116 LOC104113532 LOC104107942 LOC104104477 LOC104086326 LOC104092248 LOC104116355 LOC104112541 LOC104098728 LOC104094121 LOC104106129 LOC104090556 LOC104109591 LOC104106581 LOC104096643 LOC104101923 LOC104117132 LOC104120133 LOC104102507 LOC104097885 LOC104089420 LOC104119152
LOC104102430 LOC104093754 LOC104098350 LOC104098349 LOC104121366 LOC104093701 LOC104104500 LOC104100021 LOC104113298 LOC104107264 LOC104090645 LOC104120282 LOC104102639 LOC104097473 LOC104113561 LOC104108627 LOC104092061 LOC104092097 LOC104085661 LOC104100474 LOC104088915 LOC104116417 LOC104111307 LOC104100708 LOC104088620
LOC104086126 LOC104100886 LOC104120405 LOC104109580 LOC104109236 LOC104112179 LOC104091735 LOC104085968 LOC104112800 LOC104085122 TRNAV-AAC LOC104121082 LOC104086310 LOC104116401 LOC104109264 LOC104084829 LOC104103901 LOC104096325 LOC104100825 LOC104118557 LOC104119179 LOC104101838 LOC104096521 LOC104101837 LOC104112436
LOC104092832 LOC104101991 LOC104095418 LOC104094897 LOC104116241 LOC104099339 LOC104097452 LOC104097922 LOC104095521 LOC104108242 LOC104116642 LOC104086803 LOC104097421 LOC104100001 LOC104104687 LOC104104755 LOC104114726 LOC104112868 LOC104119792 LOC104099107 LOC104111994 LOC104091992 LOC104095494 LOC104098034 LOC104115354
LOC104097531 LOC104120945 LOC104110369 LOC104101241 LOC104098059 LOC104106262 LOC104093791 LOC104119611 LOC104120681 LOC104101652 LOC104110161 LOC104089665 LOC104108893 LOC104096694 LOC104102976 LOC104115566 LOC104108322 LOC104085765 LOC104105092 LOC104116134 LOC104114778 LOC104084576 LOC104112802 LOC104097900 LOC104121052
LOC104101353 LOC104084712 LOC104111685 LOC104104961 LOC104104846 LOC104117530 LOC104099038 LOC104097396 LOC104097108 LOC104113595 LOC104097142 LOC104092062 LOC104118387 LOC104112631 LOC104089788 LOC104113467 LOC104099389 LOC104104774 LOC104120765 LOC104093485 LOC104096320 LOC104114658 LOC104115542 LOC104089587 LOC104098105
LOC104108962 LOC104120721 LOC104115361 LOC104098255 LOC104087182 LOC104093191 LOC104099452 LOC104114249 LOC104093478 LOC104114923 LOC104120634 LOC104107242 LOC104110393 LOC104089380 LOC104090207 LOC104116515 LOC104086085 LOC104117005 LOC104101293 LOC104088708 LOC104097475 LOC104085367 LOC104098514 LOC104101090 LOC104101505
LOC104107378 LOC104089295 LOC104089527 LOC104110708 LOC104101344 LOC104097244 LOC104095682 LOC104114435 LOC104085377 LOC104105962 LOC104101694 LOC104097222 LOC104105149 LOC104106702 LOC104102429 LOC104111513 LOC104118848 LOC104085967 LOC104095180 LOC104092320 LOC104115765 LOC104120171 LOC104105838 LOC104112191 LOC104116950
LOC104121621 LOC104085251 LOC104111223 LOC104114648 LOC104106363 LOC104104438 LOC104092592 LOC104092239 LOC104090351 LOC104085351 LOC104110182 LOC104109797 LOC104097493 LOC104085004 LOC104108906 LOC104116458 LOC104088635 LOC104119078 LOC104088193 LOC104089475 LOC104113301 LOC104089127 LOC104121470 LOC104120666 LOC104117283
LOC104116716 LOC104098897 LOC104110383 LOC104096787 LOC104118280 LOC104101285 LOC104097824 LOC104094147 LOC104092707 LOC104118452 LOC104102437 LOC104121411 LOC104118886 LOC104107244 LOC104105660 LOC104099744 LOC104094207 LOC104098137 LOC104086746 LOC104119875 LOC104114220 LOC104089721 LOC104110682 LOC104118053 LOC104100193
LOC104120286 LOC104099666 LOC104111899 LOC104108712 LOC104097201 LOC104112016 LOC104095680 LOC104094772 LOC104109423 LOC104109921 LOC104094510 LOC104096267 LOC104108132 LOC104097450 LOC104091018 LOC104110131 LOC104103886 LOC104089526 LOC104094850 LOC104106676 LOC104095794 LOC104108417 LOC104114299 LOC104092178 LOC104096199
LOC104118967 LOC104110340 LOC104088742 LOC104119509 LOC104117840 LOC104104532 LOC104095929 LOC104096831 LOC104110095 LOC104119205 LOC104092229 LOC104120834 LOC104103973 LOC104090722 LOC104097845 LOC104099944 LOC104086469 LOC104107416 LOC104106447 LOC104112571 LOC104103066 LOC104116399 LOC104095218 LOC104110758 LOC104115986
LOC104117052 LOC104111031 LOC104113122 LOC104085013 LOC104119377 LOC104091516 LOC104102050 LOC104101607 LOC104099580 LOC104109074 LOC104091471 LOC104090599 LOC104119532 LOC104106703 LOC104115841 LOC104098480 LOC104092590 LOC104094619 LOC104108034 LOC104094123 LOC104115455 LOC104109588 LOC104117557 LOC104105699 LOC104105194
LOC104107159 LOC104098211 LOC104109165 LOC104113159 LOC104115836 LOC104085119 LOC104117249 LOC104115675 LOC104107706 LOC104105344 LOC104109347 LOC104087458 LOC104095725 LOC104113877 LOC104114623 LOC104090957 LOC104116219 LOC104102417 LOC104099664 LOC104090617 LOC104109075 LOC104097033 LOC104104084 LOC104095902 LOC104090272
LOC104088998 LOC104104645 LOC104109129 LOC104108855 LOC104109701 LOC104106930 LOC104101134 LOC104087707 LOC104091229 LOC104086333 LOC104093795 LOC104116736 LOC104121227 LOC104084501 LOC104097226 LOC104095454 LOC104119292 LOC104096807 LOC104086000 LOC104092554 LOC104118654 LOC104092498 LOC104120024 LOC104113275 LOC104093005
LOC104092490 LOC104094471 LOC104087021 LOC104109553 LOC104090014 LOC104107103 LOC104085322 LOC104120742 LOC104121162 LOC104095288 LOC104099936 LOC104117568 LOC104118234 LOC104085071 LOC104101574 LOC104097586 LOC104084489 LOC104114264 LOC104110556 LOC104097975 LOC104096716 LOC104101089 LOC104098707 LOC104094565 LOC104097811
LOC104105022 LOC104110783 LOC104093794 LOC104098701 LOC104097727 LOC104107308 LOC104100329 LOC104109960 LOC104086396 LOC104119648 LOC104091460 LOC104089776 LOC104108845 LOC104113822 LOC104098898 LOC104103758 LOC104092910 LOC104102922 LOC104114773 LOC104086497 LOC104110932 LOC104086409 LOC104102378 LOC104111465 LOC104099662
LOC104101299 LOC104113157 LOC104114944 LOC104089017 LOC104117137 LOC104085799 LOC104110984 LOC104103052 LOC104086617 LOC104099147 LOC104111446 TRNAK-UUU LOC104110583 LOC104118560 LOC104118780 LOC104104705 LOC104117746 LOC104085057 LOC104087675 LOC104099999 LOC104095783 LOC104108771 LOC104108911 LOC104117145 LOC104089020
LOC104098790 LOC104098471 LOC104089868 LOC104113206 LOC104104470 LOC104109391 LOC104096666 LOC104115327 LOC104100371 LOC104093937 LOC104084901 LOC104093484 LOC104094293 LOC104094919 LOC104098948 LOC104121102 LOC104094376 LOC104116160 LOC104090072 LOC104106733 LOC104088044 LOC104095875 LOC104114555 LOC104092602 LOC104085187
LOC104089577 LOC104088572 LOC104089440 LOC104115519 LOC104110962 LOC104107441 LOC104090514 LOC104106668 LOC104112387 LOC104097385 LOC104113388 LOC104097950 LOC104086717
